Pathway: Ribosome biogenesis in eukaryotes - Paraburkholderia graminis
KEGG pathway pgp03008
Organism: Paraburkholderia graminis (Prokaryotes > Bacteria > Betaproteobacteria > Paraburkholderia)
Projected from a reference pathway through KEGG orthologs, so not all of it need apply to this organism.
Class: Genetic Information Processing > Translation

Ribosomes are the cellular factories responsible for making proteins. In eukaryotes, ribosome biogenesis involves the production and correct assembly of four rRNAs and about 80 ribosomal proteins. It requires hundreds of factors not present in the mature particle. In the absence of these proteins, ribosome biogenesis is stalled and cell growth is terminated even under optimal growth conditions. The primary pre-rRNA transcript is assembled into the 90S pre-ribosome, which contains both 40S and 60S assembly factors. Within this complex, the pre-rRNA is cleaved. pre-60S ribosomes are subjected to several sequential processing steps in the nucleoplasm involving numerous assembly intermediates before it is exported to the cytoplasm and matured into the 60S ribosomal subunit. The pre-40S ribosome is matured to the small ribosomal subunit in the cytoplasm by cleavage.

## Genes
  CUJ91_12945: ribonuclease III [K03685; EC 3.1.26.3]
  CUJ91_13255: oligoribonuclease [K13288; EC 3.1.-.-]
  CUJ91_24860: serine protein kinase RIO [K07178; EC 2.7.11.1]
